A KEGG organism pathway
Organism: Alicyclobacillus sp. SO9 (Prokaryotes > Bacteria > Bacilli > Alicyclobacillus)
Projected from a reference pathway through KEGG orthologs, so not all of it need apply to this organism.
Only part of this genome's gene assignments is listed here.

Reactions:
D-Glucose 1-phosphate => UDP-glucose. UTP + D-Glucose 1-phosphate <=> Diphosphate + UDP-glucose (R00289, EC 2.7.7.9). Catalysed by UTP--glucose-1-phosphate uridylyltransferase: galU (GI364_15825), galU (GI364_23315).
D-Glucose => D-Glucose 6-phosphate. ATP + D-Glucose <=> ADP + D-Glucose 6-phosphate (R00299, EC 2.7.1.2). Catalysed by glucokinase: GI364_21495.
Cellobiose => D-Glucose. Cellobiose + H2O <=> 2 D-Glucose (R00306, EC 3.2.1.21). Catalysed by beta-glucosidase: GI364_20430.
6-Phospho-beta-D-glucosyl-(1,4)-D-glucose => D-Glucose 6-phosphate + D-Glucose. 6-Phospho-beta-D-glucosyl-(1,4)-D-glucose + H2O <=> D-Glucose + D-Glucose 6-phosphate (R00839, EC 3.2.1.86). Catalysed by 6-phospho-beta-glucosidase: GI364_16230.
Cellodextrin => Cellobiose + D-Glucose. Cellodextrin + (n-2) H2O <=> (n-2) D-Glucose + Cellobiose (R02887, EC 3.2.1.21). Catalysed by beta-glucosidase: GI364_20430.
Starch <=> Cyclomaltodextrin (R11260, EC 2.4.1.19). Catalysed by cyclomaltodextrin glucanotransferase: GI364_01785.
Sucrose => D-Glucose + D-Fructose. Sucrose + H2O <=> D-Fructose + D-Glucose (R00801, EC 3.2.1.26). Catalysed by beta-fructofuranosidase: GI364_17605.
D-Fructose => D-Fructose 6-phosphate. ATP + D-Fructose <=> ADP + D-Fructose 6-phosphate (R00760, EC 2.7.1.4). Catalysed by fructokinase: GI364_08045.
Sucrose 6-phosphate => D-Fructose + D-Glucose 6-phosphate. Sucrose 6-phosphate + H2O <=> D-Fructose + D-Glucose 6-phosphate (R03921, EC 3.2.1.26). Catalysed by beta-fructofuranosidase: GI364_17605.
beta-D-Glucoside => D-Glucose. beta-D-Glucoside + H2O <=> D-Glucose + ROH (R03527, EC 3.2.1.21). Catalysed by beta-glucosidase: GI364_20430.

This pathway is Starch and sucrose metabolism - Alicyclobacillus sp. SO9.
KEGG pathway alic00500
Class: Metabolism > Carbohydrate metabolism
